EMBL GEMs Oceanivirga salmonicida AVG 2115: Cofactor and Prosthetic Group Biosynthesis
Organism: Oceanivirga salmonicida AVG 2115
51 reactions and 22 genes.
The model file names no subsystems; reactions are grouped by the subsystem or pathway that their identifiers have in BiGG, VMH, KEGG or MetaCyc, so a group may be only a fragment of its pathway.

reaction | equation | compartment | EC | gene rule | PMID
ADCL: 4-aminobenzoate synthase | 4-amino-4-deoxychorismate → 4-Aminobenzoate + H+ + Pyruvate | cytosol | 4.1.3.38 | WP_067140101.1 | -
DXPS: 1-deoxy-D-xylulose 5-phosphate synthase | Glyceraldehyde 3-phosphate + H+ + Pyruvate → CO2 + 1-deoxy-D-xylulose 5-phosphate | cytosol | 2.2.1.7 | - | -
PDX5PS: Pyridoxine 5'-phosphate synthase | 1-deoxy-D-xylulose 5-phosphate + NAD+ + O-Phospho-4-hydroxy-L-threonine → CO2 + H+ + 2 H2O + NADH + Pyridoxine 5'-phosphate + Phosphate | cytosol | - | WP_067142912.1 | -
PDX5POi: Pyridoxine 5'-phosphate oxidase | O2 + Pyridoxine 5'-phosphate → Hydrogen peroxide + Pyridoxal 5'-phosphate | cytosol | 1.4.3.5 | - | -
BTS3r: Biotin synthase | Dethiobiotin + 2 Sulfur ⇌ Biotin + Hydrogen sulfide | cytosol | 2.8.1.6 | - | -
DHFS: Dihydrofolate synthase | ATP + Dihydropteroate + L-Glutamate → ADP + 7,8-Dihydrofolate + H+ + Phosphate | cytosol | 6.3.2.17 | WP_067139065.1 | -
DHFR: Dihydrofolate reductase | 7,8-Dihydrofolate + H+ + NADPH ⇌ NADP+ + 5,6,7,8-Tetrahydrofolate | cytosol | 1.5.1.3 | - | -
E4PD: Erythrose 4-phosphate dehydrogenase | D-Erythrose 4-phosphate + H2O + NAD+ ⇌ 4-Phospho-D-erythronate + 2 H+ + NADH | cytosol | 1.2.1.72 | - | -
PERD: Erythronate 4-phosphate (4per) dehydrogenase | 4-Phospho-D-erythronate + NAD+ ⇌ H+ + NADH + 2-Oxo-3-hydroxy-4-phosphobutanoate | cytosol | 1.1.1.290 | - | -
OHPBAT: O-Phospho-4-hydroxy-L-threonine:2-oxoglutarate aminotransferase | L-Glutamate + 2-Oxo-3-hydroxy-4-phosphobutanoate ⇌ 2-Oxoglutarate + O-Phospho-4-hydroxy-L-threonine | cytosol | 2.6.1.52 | - | -
GTHOr: Glutathione oxidoreductase | Oxidized glutathione + H+ + NADPH ⇌ 2 Reduced glutathione + NADP+ | cytosol | 1.8.1.7 | - | -
FALGTHLs: Formaldehyde glutathione ligase (spontaneous) | Formaldehyde + Reduced glutathione ⇌ Hydroxymethylglutathione | cytosol | 4.4.1.22 | none (spontaneous) | -
FALDH2: Formaldehyde dehydrogenase | Hydroxymethylglutathione + NAD+ ⇌ S-Formylglutathione + H+ + NADH | cytosol | 1.1.1, 1.1.1.284 | - | -
SFGTHi: S-Formylglutathione hydralase | S-Formylglutathione + H2O → Formate + Reduced glutathione + H+ | cytosol | 3.1.2.12 | WP_082680579.1 | -
GTHRDHpp: Glutathione hydralase (periplasmic) | Reduced glutathione + H2O → Cys-Gly + L-Glutamate | periplasm | 3.4.19, 3.4.19.13 | - | -
GTPCI: GTP cyclohydrolase I | GTP + H2O → 2-Amino-4-hydroxy-6-(erythro-1,2,3-trihydroxypropyl)dihydropteridine triphosphate + Formate + H+ | cytosol | 3.5.4.16 | - | -
DNTPPA: Dihydroneopterin triphosphate pyrophosphatase | 2-Amino-4-hydroxy-6-(erythro-1,2,3-trihydroxypropyl)dihydropteridine triphosphate + H2O → Dihydroneopterin monophosphate + H+ + Diphosphate | cytosol | 3.6.1.67 | WP_067139488.1 | -
DNMPPA: Dihydroneopterin monophosphate dephosphorylase | Dihydroneopterin monophosphate + H2O → Dihydroneopterin + Phosphate | cytosol | 3.6.1.- | WP_067139488.1 | -
GTPDPK: GTP diphosphokinase | ATP + GTP → AMP + Guanosine 3'-diphosphate 5'-triphosphate + H+ | cytosol | 2.7.6.5 | WP_067141206.1 | -
GDPTPDP: Guanosine 3'-diphosphate 5'-triphosphate 3'-diphosphatase | Guanosine 3'-diphosphate 5'-triphosphate + H2O → GTP + Diphosphate | cytosol | 3.1.7.2 | - | -
IPDDI: Isopentenyl-diphosphate D-isomerase | Isopentenyl diphosphate ⇌ Dimethylallyl diphosphate | cytosol | 5.3.3.2 | WP_067139317.1 | -
DMATT: Dimethylallyltranstransferase | Dimethylallyl diphosphate + Isopentenyl diphosphate → Geranyl diphosphate + Diphosphate | cytosol | 2.5.1.1 | WP_082680503.1 | -
GRTT: Geranyltranstransferase | Geranyl diphosphate + Isopentenyl diphosphate → Farnesyl diphosphate + Diphosphate | cytosol | 2.5.1.10 | WP_082680503.1 | -
OCTDPS: Octaprenyl pyrophosphate synthase | Farnesyl diphosphate + 5 Isopentenyl diphosphate → All-trans-Octaprenyl diphosphate + 5 Diphosphate | cytosol | 2.5.1.90 | - | -
DHNAOT: 1,4-dihydroxy-2-naphthoate octaprenyltransferase | 1,4-Dihydroxy-2-naphthoate + All-trans-Octaprenyl diphosphate → 2-Demethylmenaquinone 8 + CO2 + H+ + Diphosphate | cytosol | - | - | -
AMMQT8_2: S-adenosylmethione:2-demethylmenaquinone methyltransferase | 2-Demethylmenaquinone 8 + S-Adenosyl-L-methionine → S-Adenosyl-L-homocysteine + H+ + Menaquinone 8 | cytosol | - | WP_067141250.1 | -
UDCPDPS: Undecaprenyl diphosphate synthase | Farnesyl diphosphate + 8 Isopentenyl diphosphate → 8 Diphosphate + Undecaprenyl diphosphate | cytosol | 2.5.1, 2.5.1.31, 2.5.1. | WP_067141673.1 | -
NADDP: NAD diphosphatase | H2O + NAD+ → AMP + 2 H+ + NMN | cytosol | 3.6.1.9 | WP_067141878.1 | -
NMNAT: Nicotinamide-nucleotide adenylyltransferase | ATP + H+ + NMN → NAD+ + Diphosphate | cytosol | 2.7.7.18 | WP_067141452.1 | -
NADK: NAD kinase | ATP + NAD+ → ADP + H+ + NADP+ | cytosol | 2.7.1.23 | WP_067139991.1 | -
NADN: NAD nucleosidase | H2O + NAD+ → ADPribose + H+ + Nicotinamide | cytosol | 3.5.1.- | - | -
NPHS: Naphthoate synthase | O-Succinylbenzoyl-CoA → CoA + 1,4-Dihydroxy-2-naphthoate | cytosol | 4.1.3.36 | - | -
OCTNLL: Octanoate non-lipoylated apo domain ligase | ATP + H+ + Octanoate (n-C8:0) → AMP + Octanoate (protein bound) + Diphosphate | cytosol | - | WP_067142614.1 | -
LIPOS: Lipoate synthase | [4Fe-4S] iron-sulfur cluster + 2 S-Adenosyl-L-methionine + H+ + NAD+ + Octanoate (protein bound) → [2Fe-2S] iron-sulfur cluster + 2 5'-Deoxyadenosine + 2 Fe2+ + Lipoate (protein bound) + 2 L-Methionine + NADH | cytosol | - | - | -
BTS5: Biotin synthase | [2Fe-2S] iron-sulfur cluster + S-Adenosyl-L-methionine + Dethiobiotin → [2Fe-1S] desulfurated iron-sulfur cluster + Biotin + 5'-Deoxyadenosine + H+ + L-Methionine | cytosol | - | - | -
I2FE2SR: ISC [2Fe-2S] regeneration | [2Fe-1S] desulfurated iron-sulfur cluster + IscS with bound sulfur + IscU scaffold protein → 4 H+ + IscS sulfur acceptor protein + IscU with bound [2Fe-2S] cluster | cytosol | - | WP_067139979.1 and WP_067142758.1 | -
ICYSDS: ISC Cysteine desulfuration | L-Cysteine + IscS sulfur acceptor protein → L-Alanine + IscS with bound sulfur | cytosol | - | WP_067139979.1 | -
I2FE2SS2: ISC [2Fe-2S] Synthesis II | FADH2 + 2 Fe2+ + 2 IscS with bound sulfur + IscU with bound [2Fe-2S] cluster → FAD + 6 H+ + 2 IscS sulfur acceptor protein + IscU with two bound [2Fe-2S] clusters | cytosol | - | WP_067139979.1 and WP_067142758.1 | -
I4FE4SR: ISC [4Fe-4S] Reduction | FADH2 + 2 H+ + IscU with two bound [2Fe-2S] clusters → FAD + IscU with bound [4Fe-4S] cluster | cytosol | - | WP_067139979.1 and WP_067142758.1 | -
I4FE4ST: ISC [4Fe-4S] Transfer | 4 H+ + IscU with bound [4Fe-4S] cluster → [4Fe-4S] iron-sulfur cluster + IscU scaffold protein | cytosol | - | WP_067139979.1 and WP_067142758.1 | -
I2FE2ST: ISC [2Fe-2S] Transfer | 4 H+ + IscU with bound [2Fe-2S] cluster → [2Fe-2S] iron-sulfur cluster + IscU scaffold protein | cytosol | - | WP_067139979.1 and WP_067142758.1 | -
5DOAN: 5'-deoxyadenosine nuclosidase | 5'-Deoxyadenosine + H2O → 5'-deoxyribose + Adenine | cytosol | - | - | -
PNTK: Pantothenate kinase | ATP + (R)-Pantothenate → D-4'-Phosphopantothenate + ADP + H+ | cytosol | 2.7.1.33 | WP_067140972.1 | -
PPCDC: Phosphopantothenoylcysteine decarboxylase | N-((R)-4-Phosphopantothenoyl)-L-cysteine + H+ → CO2 + Pantetheine 4'-phosphate | cytosol | 4.1.1.36 | - | -
PTPATi: Pantetheine-phosphate adenylyltransferase | ATP + H+ + Pantetheine 4'-phosphate → Dephospho-CoA + Diphosphate | cytosol | 2.7.7.3 | WP_067141058.1 | -
DPCOAK: Dephospho-CoA kinase | ATP + Dephospho-CoA → ADP + CoA + H+ | cytosol | 2.7.1.24 | WP_067140658.1 | -
RBFK: Riboflavin kinase | ATP + Riboflavin → ADP + FMN + H+ | cytosol | 2.7.1.26 | WP_067141984.1 | -
FMNAT: FMN adenylyltransferase | ATP + FMN + H+ → FAD + Diphosphate | cytosol | 2.7.7.2 | WP_067141984.1 | -
RNMK: Ribosylnicotinamide kinase | ATP + N Ribosylnicotinamide C11H15N2O5 → ADP + H+ + NMN | cytosol | 2.7.1.22 | WP_067141452.1 or WP_067143590.1 | -
TMK: Thiamine kinase | ATP + Thiamin → ADP + H+ + Thiamin monophosphate | cytosol | 2.7.1.89 | WP_067141889.1 | -
TMPK: Thiamine-phosphate kinase | ATP + Thiamin monophosphate → ADP + Thiamine diphosphate | cytosol | 2.7.4.16 | - | -

Genes: WP_067140101.1, WP_067141250.1, WP_067139065.1, WP_082680503.1, WP_067139488.1, WP_067140658.1, WP_067141984.1, WP_067141206.1, WP_067139979.1, WP_067142758.1, WP_067139317.1, WP_067141878.1, WP_067139991.1, WP_067141452.1, WP_067142614.1, WP_067142912.1, WP_067140972.1, WP_067141058.1, WP_067143590.1, WP_082680579.1, WP_067141889.1, WP_067141673.1